Organism: Chenopodium quinoa
Source: MapMan bin assignment (PLAZA 5.0)

Genes assigned to this bin (2):
- AUR62011040
- LOC110729096 (tudor domain-containing protein 3)

MapMan bin: Chromatin organisation > post-translational histone modification > histone arginine methylation > TDRD3-TOP3B methyl-arginine reader complex > reader component TDRD3
Identifier: 12.3.4.3.1
Parent bin: Chromatin organisation > post-translational histone modification > histone arginine methylation > TDRD3-TOP3B methyl-arginine reader complex
